Gluconeogenesis in Leptotrichia wadei

Class: Carbohydrate biosynthesis. Proteins placed by automatic annotation (unreviewed entries).

Member: glucose-6-phosphate isomerase (EC 5.3.1.9). Genes: pgi (HMPREF3180_00695, A0A134ALU3)
  alpha-D-glucose 6-phosphate = beta-D-fructose 6-phosphate [RHEA:11816]
Member: triose-phosphate isomerase (EC 5.3.1.1). Genes: tpiA (HMPREF3180_00786, A0A134AJU5)
  D-glyceraldehyde 3-phosphate = dihydroxyacetone phosphate [RHEA:18585]
Member: phosphoenolpyruvate carboxykinase (ATP) (EC 4.1.1.49). Genes: pckA (HMPREF3180_01412, A0A134A9L1)
  oxaloacetate + ATP = phosphoenolpyruvate + ADP + CO2 [RHEA:18617]
